Glycerophospholipid metabolism in Haloterrigena turkmenica DSM 5511

Class: Membrane lipid metabolism. Proteins placed by automatic annotation (unreviewed entries).

Member: geranylgeranylglycerol-phosphate geranylgeranyltransferase (EC 2.5.1.42). Genes: Htur_1016 (D2RYK8)
  sn-3-O-(geranylgeranyl)glycerol 1-phosphate + (2E,6E,10E)-geranylgeranyl diphosphate = 2,3-bis-O-(geranylgeranyl)-sn-glycerol 1-phosphate + diphosphate [RHEA:18109]
Member: sn-glycerol-1-phosphate dehydrogenase (EC 1.1.1.261). Genes: egsA (Htur_3191, D2RZL7)
  sn-glycerol 1-phosphate + NAD(+) = dihydroxyacetone phosphate + NADH + H(+) [RHEA:21412]
  sn-glycerol 1-phosphate + NADP(+) = dihydroxyacetone phosphate + NADPH + H(+) [RHEA:21416]
Member: phosphoglycerol geranylgeranyltransferase (EC 2.5.1.41). Genes: Htur_1301 (D2RPF7), Htur_2683 (D2RWQ6)
  sn-glycerol 1-phosphate + (2E,6E,10E)-geranylgeranyl diphosphate = sn-3-O-(geranylgeranyl)glycerol 1-phosphate + diphosphate [RHEA:23404]
Member: CDP-2,3-bis-(O-geranylgeranyl)-sn-glycerol synthase (EC 2.7.7.67). Genes: carS (Htur_2944, D2RY67)
  2,3-bis-O-(geranylgeranyl)-sn-glycerol 1-phosphate + CTP + H(+) = CDP-2,3-bis-O-(geranylgeranyl)-sn-glycerol + diphosphate [RHEA:25690]
